EMBL GEMs Salsuginibacillus kocurii DSM 18087: Oxidative Phosphorylation
Organism: Salsuginibacillus kocurii DSM 18087
15 reactions and 17 genes.
The model file names no subsystems; reactions are grouped by the subsystem or pathway that their identifiers have in BiGG, VMH, KEGG or MetaCyc, so a group may be only a fragment of its pathway.

1. Glycerol-3-phosphate dehydrogenase (ubiquinone-8) (G3PD5)
   Glycerol 3-phosphate + Ubiquinone-8 -> Dihydroxyacetone phosphate + Ubiquinol-8  (cytosol)
   Genes: WP_018921970.1

2. Glycerol-3-phosphate dehydrogenase (menaquinone-8) (G3PD6)
   Glycerol 3-phosphate + Menaquinone 8 -> Dihydroxyacetone phosphate + Menaquinol 8  (cytosol)
   Genes: WP_018921970.1

3. Glucose dehydrogenase (ubiquinone-8 as acceptor) (periplasm) (GLCDpp)
   Ubiquinone-8 [cytosol] + D-Glucose [periplasm] + H2O [periplasm] -> Ubiquinol-8 [cytosol] + D-Gluconate [periplasm] + H+ [periplasm]
   Genes: WP_018922327.1

4. L-Lactate dehydrogenase (ubiquinone) (L_LACD2), EC 1.1.2.3
   L-Lactate + Ubiquinone-8 -> Pyruvate + Ubiquinol-8  (cytosol)
   Genes: WP_083910870.1 or (WP_018924429.1 and WP_018924430.1 and WP_018924431.1)

5. L-Lactate dehydrogenase (menaquinone) (L_LACD3), EC 1.1.2.3
   L-Lactate + Menaquinone 8 -> Menaquinol 8 + Pyruvate  (cytosol)
   Genes: WP_083910870.1 or (WP_018924429.1 and WP_018924430.1 and WP_018924431.1)

6. NADH dehydrogenase (menaquinone-8 & 0 protons) (NADH10)
   H+ + Menaquinone 8 + Nicotinamide adenine dinucleotide - reduced -> Menaquinol 8 + Nicotinamide adenine dinucleotide  (cytosol)
   Genes: WP_018924624.1 or WP_018924774.1

7. NADH dehydrogenase (ubiquinone-8 ) (NADH5)
   H+ + Nicotinamide adenine dinucleotide - reduced + Ubiquinone-8 -> Nicotinamide adenine dinucleotide + Ubiquinol-8  (cytosol)
   Genes: WP_018924624.1

8. NADPH Quinone Reductase (Ubiquinone-8) (NADPHQR2)
   H+ + Nicotinamide adenine dinucleotide phosphate - reduced + Ubiquinone-8 -> Nicotinamide adenine dinucleotide phosphate + Ubiquinol-8  (cytosol)
   Genes: WP_018923341.1 or WP_018923941.1

9. NADPH Quinone Reductase (Menaquinone-8) (NADPHQR3)
   H+ + Menaquinone 8 + Nicotinamide adenine dinucleotide phosphate - reduced -> Menaquinol 8 + Nicotinamide adenine dinucleotide phosphate  (cytosol)
   Genes: WP_018924774.1

10. Nitrite Reductase (NADH) (NTRIR2x), EC 1.7.1.4
   5 H+ + 3 Nicotinamide adenine dinucleotide - reduced + Nitrite -> 2 H2O + 3 Nicotinamide adenine dinucleotide + Ammonium  (cytosol)
   Genes: WP_018923122.1 and WP_018923124.1

11. QRr
   H+ + Nicotinamide adenine dinucleotide phosphate - reduced + Ubiquinone -> Nicotinamide adenine dinucleotide phosphate + Ubiquinol  (cytosol)
   Genes: WP_018923341.1

12. Thioredoxin reductase (NADPH) (TRDR), EC 1.8.1.9
   H+ + Nicotinamide adenine dinucleotide phosphate - reduced + Oxidized thioredoxin -> Nicotinamide adenine dinucleotide phosphate + Reduced thioredoxin  (cytosol)
   Genes: WP_018921834.1 or WP_018921922.1 or WP_018922206.1 or WP_018924464.1 or WP_083910757.1

13. Dimethyl sulfoxide reductase (Demethylmenaquinol 8) (DMSOR2e)
   2-Demethylmenaquinol 8 [cytosol] + Dimethyl sulfoxide [extracellular space] -> 2-Demethylmenaquinone 8 [cytosol] + Dimethyl sulfide [extracellular space] + H2O [extracellular space]

14. Glycerol-3-phosphate dehydrogenase (demethylmenaquinone-8) (G3PD7), EC 1.1.99.5
   2-Demethylmenaquinone 8 + Glycerol 3-phosphate -> 2-Demethylmenaquinol 8 + Dihydroxyacetone phosphate  (cytosol)
   Genes: WP_018921970.1

15. NADH dehydrogenase (demethylmenaquinone-8 & 0 protons) (NADH9)
   2-Demethylmenaquinone 8 + H+ + Nicotinamide adenine dinucleotide - reduced -> 2-Demethylmenaquinol 8 + Nicotinamide adenine dinucleotide  (cytosol)
   Genes: WP_018924624.1

Genes: WP_018921970.1, WP_018922327.1, WP_083910870.1, WP_018924429.1, WP_018924430.1, WP_018924431.1, WP_018924624.1, WP_018924774.1, WP_018923341.1, WP_018923941.1, WP_018923122.1, WP_018923124.1, WP_018921834.1, WP_018921922.1, WP_018922206.1, WP_018924464.1, WP_083910757.1